Folate biosynthesis - Halarcobacter anaerophilus
KEGG pathway aana00790
Organism: Halarcobacter anaerophilus (Prokaryotes > Bacteria > Campylobacterota > Halarcobacter)
The steps and any description are KEGG's general ones. This genome's genes are matched to them by orthology.
Class: Metabolism > Metabolism of cofactors and vitamins

## PreQ1 biosynthesis, GTP => 7-Aminomethyl-7-deazaguanine (module M00988, complete in this genome)
1. GTP => Formamidopyrimidine nucleoside triphosphate. GTP + H2O <=> Formamidopyrimidine nucleoside triphosphate (R00428, EC 3.5.4.16). Catalysed by GTP cyclohydrolase IA: folE (AANAER_2325); GTP cyclohydrolase I: AANAER_2419.
2. Formamidopyrimidine nucleoside triphosphate => 2,5-Diaminopyrimidine nucleoside triphosphate. Formamidopyrimidine nucleoside triphosphate + H2O <=> 2,5-Diaminopyrimidine nucleoside triphosphate + Formate (R05046, EC 3.5.4.16). Catalysed by GTP cyclohydrolase IA: folE; GTP cyclohydrolase I: AANAER_2419.
3. 2,5-Diaminopyrimidine nucleoside triphosphate <=> 2,5-Diamino-6-(5'-triphosphoryl-3',4'-trihydroxy-2'-oxopentyl)-amino-4-oxopyrimidine (R05048, EC 3.5.4.16). Catalysed by GTP cyclohydrolase IA: folE; GTP cyclohydrolase I: AANAER_2419.
4. 2,5-Diamino-6-(5'-triphosphoryl-3',4'-trihydroxy-2'-oxopentyl)-amino-4-oxopyrimidine => 7,8-Dihydroneopterin 3'-triphosphate. 7,8-Dihydroneopterin 3'-triphosphate + H2O <=> 2,5-Diamino-6-(5'-triphosphoryl-3',4'-trihydroxy-2'-oxopentyl)-amino-4-oxopyrimidine (R04639, EC 3.5.4.16). Catalysed by GTP cyclohydrolase IA: folE; GTP cyclohydrolase I: AANAER_2419.
5. 7,8-Dihydroneopterin 3'-triphosphate => 6-Carboxy-5,6,7,8-tetrahydropterin. 7,8-Dihydroneopterin 3'-triphosphate + H2O <=> 6-Carboxy-5,6,7,8-tetrahydropterin + Acetaldehyde + Triphosphate (R09959, EC 4.1.2.50). Catalysed by 6-pyruvoyltetrahydropterin/6-carboxytetrahydropterin synthase: queD (AANAER_0447).
6. 6-Carboxy-5,6,7,8-tetrahydropterin => 7-Carboxy-7-carbaguanine. 6-Carboxy-5,6,7,8-tetrahydropterin <=> 7-Carboxy-7-carbaguanine + Ammonia (R10002, EC 4.3.99.3). Catalysed by 7-carboxy-7-deazaguanine synthase: queE (AANAER_0446).
7. 7-Carboxy-7-carbaguanine => 7-Cyano-7-carbaguanine. 2 ATP + Ammonia + 7-Carboxy-7-carbaguanine <=> 2 AMP + 2 Diphosphate + 7-Cyano-7-carbaguanine (R09978, EC 6.3.4.20). Catalysed by 7-cyano-7-deazaguanine synthase: queC (AANAER_0448).
8. 7-Cyano-7-carbaguanine => 7-Aminomethyl-7-carbaguanine. 7-Aminomethyl-7-carbaguanine + 2 NADP+ <=> 7-Cyano-7-carbaguanine + 2 NADPH + 2 H+ (R07605, EC 1.7.1.13). Catalysed by 7-cyano-7-deazaguanine reductase: queF (AANAER_0015).

## Tetrahydrofolate biosynthesis, GTP => THF (module M00126, partly present)
1. GTP => Formamidopyrimidine nucleoside triphosphate. Reaction R00428 (folE, AANAER_2419), as in step 1 of module M00988.
2. Formamidopyrimidine nucleoside triphosphate => 2,5-Diaminopyrimidine nucleoside triphosphate. Reaction R05046 (folE, AANAER_2419), as in step 2 of module M00988.
3. 2,5-Diaminopyrimidine nucleoside triphosphate => 2,5-Diamino-6-(5'-triphosphoryl-3',4'-trihydroxy-2'-oxopentyl)-amino-4-oxopyrimidine. Reaction R05048 (folE, AANAER_2419), as in step 3 of module M00988.
4. 2,5-Diamino-6-(5'-triphosphoryl-3',4'-trihydroxy-2'-oxopentyl)-amino-4-oxopyrimidine => 7,8-Dihydroneopterin 3'-triphosphate. Reaction R04639 (folE, AANAER_2419), as in step 4 of module M00988.
5. 7,8-Dihydroneopterin 3'-triphosphate => Dihydroneopterin phosphate. Reaction R04638. No gene is listed for this step.
6. Dihydroneopterin phosphate => 7,8-Dihydroneopterin. Reaction R04621. No gene is listed for this step.
7. 7,8-Dihydroneopterin => 6-(Hydroxymethyl)-7,8-dihydropterin. 7,8-Dihydroneopterin <=> Glycolaldehyde + 6-(Hydroxymethyl)-7,8-dihydropterin (R03504, EC 4.1.2.25). Catalysed by 7,8-dihydroneopterin aldolase/epimerase/oxygenase: folB (AANAER_0418).
8. 6-(Hydroxymethyl)-7,8-dihydropterin => 6-Hydroxymethyl-7,8-dihydropterin diphosphate. ATP + 6-(Hydroxymethyl)-7,8-dihydropterin <=> AMP + 6-Hydroxymethyl-7,8-dihydropterin diphosphate (R03503, EC 2.7.6.3). Catalysed by 2-amino-4-hydroxy-6-hydroxymethyldihydropteridine diphosphokinase: folK (AANAER_0663).
9. From the product of step 7: 6-(Hydroxymethyl)-7,8-dihydropterin => Dihydropteroate. 6-(Hydroxymethyl)-7,8-dihydropterin + 4-Aminobenzoate <=> Dihydropteroate + H2O (R03066, EC 2.5.1.15). Catalysed by dihydropteroate synthase: folP (AANAER_1557).
10. From the product of step 8: 6-Hydroxymethyl-7,8-dihydropterin diphosphate => Dihydropteroate. 6-Hydroxymethyl-7,8-dihydropterin diphosphate + 4-Aminobenzoate <=> Diphosphate + Dihydropteroate (R03067, EC 2.5.1.15). Catalysed by dihydropteroate synthase: folP.
11. Dihydropteroate => Dihydrofolate. ATP + Dihydropteroate + L-Glutamate <=> ADP + Orthophosphate + Dihydrofolate (R02237, EC 6.3.2.12, 6.3.2.17). Catalysed by dihydrofolate synthase / folylpolyglutamate synthase: folC (AANAER_0574).
12. Dihydrofolate <=> Tetrahydrofolate. Reaction R00936 or R00939. No gene is listed for this step.

## Further reactions
GTP => 2,5-Diamino-6-(5-phospho-D-ribosylamino)pyrimidin-4(3H)-one. GTP + 4 H2O <=> Formate + 2,5-Diamino-6-(5-phospho-D-ribosylamino)pyrimidin-4(3H)-one + 2 Orthophosphate (R00425, EC 3.5.4.25). Catalysed by GTP cyclohydrolase II: ribA (AANAER_1459); 3,4-dihydroxy 2-butanone 4-phosphate synthase / GTP cyclohydrolase II: ribAB (AANAER_1537).
7,8-Dihydroneopterin 3'-triphosphate => 6-Pyruvoyltetrahydropterin. 7,8-Dihydroneopterin 3'-triphosphate <=> 6-Pyruvoyltetrahydropterin + Triphosphate (R04286, EC 4.2.3.12). Catalysed by 6-pyruvoyltetrahydropterin/6-carboxytetrahydropterin synthase: queD.
GTP => (8S)-3',8-Cyclo-7,8-dihydroguanosine 5'-triphosphate. GTP + S-Adenosyl-L-methionine + Reduced acceptor <=> (8S)-3',8-Cyclo-7,8-dihydroguanosine 5'-triphosphate + 5'-Deoxyadenosine + L-Methionine + Acceptor (R09394, EC 4.1.99.22). Catalysed by GTP 3',8-cyclase: moaA1 (AANAER_0531), moaA2 (AANAER_2163).
(8S)-3',8-Cyclo-7,8-dihydroguanosine 5'-triphosphate => Precursor Z. (8S)-3',8-Cyclo-7,8-dihydroguanosine 5'-triphosphate + H2O <=> Precursor Z + Diphosphate (R11372, EC 4.6.1.17). Catalysed by cyclic pyranopterin monophosphate synthase: moaC (AANAER_2889).
7,8-Dihydroneopterin => 7,8-Dihydroxanthopterin. 7,8-Dihydroneopterin + Oxygen <=> 7,8-Dihydroxanthopterin + Formate + Glycolaldehyde (R11037, EC 1.13.11.81). Catalysed by 7,8-dihydroneopterin aldolase/epimerase/oxygenase: folB.
7,8-Dihydroneopterin <=> 7,8-Dihydromonapterin (R11073, EC 5.1.99.8). Catalysed by 7,8-dihydroneopterin aldolase/epimerase/oxygenase: folB.
Tetrahydrofolate <=> THF-L-glutamate. ATP + Tetrahydrofolate + L-Glutamate <=> ADP + Orthophosphate + THF-L-glutamate (R00942, EC 6.3.2.17). Catalysed by dihydrofolate synthase / folylpolyglutamate synthase: folC.
Chorismate => 4-Amino-4-deoxychorismate. Chorismate + L-Glutamine <=> 4-Amino-4-deoxychorismate + L-Glutamate (R01716, EC 2.6.1.85). Catalysed by para-aminobenzoate synthetase component I: pabB (AANAER_2606).
4-Amino-4-deoxychorismate => 4-Aminobenzoate. 4-Amino-4-deoxychorismate <=> 4-Aminobenzoate + Pyruvate (R05553, EC 4.1.3.38). Catalysed by 4-amino-4-deoxychorismate lyase: AANAER_2601.
THF-polyglutamate <=> THF-polyglutamate. ATP + THF-polyglutamate(n) + L-Glutamate <=> ADP + Orthophosphate + THF-polyglutamate(n+1) (R04241, EC 6.3.2.17). Catalysed by dihydrofolate synthase / folylpolyglutamate synthase: folC.

## Modules complete in this genome
Molybdenum cofactor biosynthesis, GTP => molybdenum cofactor (M00880)
PreQ1 biosynthesis, GTP => 7-Aminomethyl-7-deazaguanine (M00988)
